Transport, extracellular in Corynebacterium nuruki S6 4
Subsystem of EMBL GEMs Corynebacterium nuruki S6 4, a genome-scale metabolic model of Corynebacterium nuruki S6 4. It holds 36 reactions and 24 genes.
The model file names no subsystems; reactions are grouped by the subsystem or pathway that their identifiers have in BiGG, VMH, KEGG or MetaCyc, so a group may be only a fragment of its pathway.

reaction | equation | compartment | EC | gene rule | PMID
4 aminobutyrate reversible transport in via proton symport | 4-Aminobutanoate [extracellular space] + H+ [extracellular space] ⇌ 4-Aminobutanoate [cytosol] + H+ [cytosol] | several | - | WP_050801995.1 | -
Acetoacetate transport via proton symport | Acetoacetate [extracellular space] + H+ [extracellular space] ⇌ Acetoacetate [cytosol] + H+ [cytosol] | several | - | - | -
Acetaldehyde reversible transport | Acetaldehyde [extracellular space] ⇌ Acetaldehyde [cytosol] | several | - | none (spontaneous) | -
L alanine reversible transport via proton symport | L-Alanine [extracellular space] + H+ [extracellular space] ⇌ L-Alanine [cytosol] + H+ [cytosol] | several | - | WP_010118992.1 or WP_010119054.1 or WP_010121087.1 | -
Alanine-Sodium symporter | L-Alanine [extracellular space] + Sodium [extracellular space] → L-Alanine [cytosol] + Sodium [cytosol] | several | - | WP_010118992.1 | -
D arabinose reversible transport | D Arabinose [extracellular space] ⇌ D Arabinose [cytosol] | several | - | - | -
Butyrate transport via proton symport, reversible | Butyrate (n-C4:0) [extracellular space] + H+ [extracellular space] ⇌ Butyrate (n-C4:0) [cytosol] + H+ [cytosol] | several | - | - | -
Benzoate transport (diffusion) | Benzoate [extracellular space] ⇌ Benzoate [cytosol] | several | - | none (spontaneous) | -
Choline transport via proton symport | Choline [extracellular space] + H+ [extracellular space] ⇌ Choline [cytosol] + H+ [cytosol] | several | - | WP_083826990.1 | -
CO2 transporter via diffusion | CO2 [extracellular space] ⇌ CO2 [cytosol] | several | - | none (spontaneous) | -
D lactate transport via proton symport | H+ [extracellular space] + D-Lactate [extracellular space] ⇌ H+ [cytosol] + D-Lactate [cytosol] | several | - | WP_010120033.1 | -
Deoxyribose transport via ABC system | ATP [cytosol] + H2O [cytosol] + Deoxyribose [extracellular space] → ADP [cytosol] + H+ [cytosol] + Phosphate [cytosol] + Deoxyribose [cytosol] | several | - | - | -
Ethanolamine transport via diffusion  extracellular | Ethanolamine [extracellular space] ⇌ Ethanolamine [cytosol] | several | - | - | -
D-glucose transport in via proton symport | D-Glucose [extracellular space] + H+ [extracellular space] → D-Glucose [cytosol] + H+ [cytosol] | several | - | WP_050802067.1 | -
Glycolate transport via proton symport, reversible | Glycolate [extracellular space] + H+ [extracellular space] ⇌ Glycolate [cytosol] + H+ [cytosol] | several | - | WP_010120033.1 | -
Glycine reversible transport via proton symport | Glycine [extracellular space] + H+ [extracellular space] ⇌ Glycine [cytosol] + H+ [cytosol] | several | - | WP_010118992.1 | -
Glutathione transport | Reduced glutathione [extracellular space] → Reduced glutathione [cytosol] | several | - | - | -
Guanine reversible transport via proton symport | Guanine [extracellular space] + H+ [extracellular space] → Guanine [cytosol] + H+ [cytosol] | several | - | WP_010122050.1 | -
H2O transport via diffusion | H2O [extracellular space] ⇌ H2O [cytosol] | several | - | WP_010121278.1 (can also be spontaneous) | -
H2St | Hydrogen sulfide [extracellular space] ⇌ Hydrogen sulfide [cytosol] | several | - | none (spontaneous) | -
Hypoxanthine reversible transport via proton symport | H+ [extracellular space] + Hypoxanthine [extracellular space] → H+ [cytosol] + Hypoxanthine [cytosol] | several | - | WP_010122050.1 | -
Potassium reversible transport  via proton symport | H+ [extracellular space] + Potassium [extracellular space] → H+ [cytosol] + Potassium [cytosol] | several | - | WP_083827076.1 | -
Lactose transport via proton symport | H+ [extracellular space] + Lactose [extracellular space] ⇌ H+ [cytosol] + Lactose [cytosol] | several | - | - | -
L lactate reversible transport via proton symport | H+ [extracellular space] + L-Lactate [extracellular space] ⇌ H+ [cytosol] + L-Lactate [cytosol] | several | - | WP_010118919.1 or WP_010120033.1 | -
Sodium proton antiporter  HNA is 11 | Sodium [cytosol] + H+ [extracellular space] → H+ [cytosol] + Sodium [extracellular space] | several | - | WP_010119215.1 or WP_010121052.1 or WP_010121053.1 or WP_010121054.1 or WP_010121129.1 | -
Ammonia reversible transport | Ammonium [extracellular space] ⇌ Ammonium [cytosol] | several | - | WP_010119036.1 (can also be spontaneous) | -
NMN permease | NMN [extracellular space] → NMN [cytosol] | several | - | WP_010119489.1 | -
NO transport (diffusion) | Nitric oxide [extracellular space] ⇌ Nitric oxide [cytosol] | several | - | - | -
O2 transport  diffusion | O2 [extracellular space] ⇌ O2 [cytosol] | several | - | none (spontaneous) | -
Pantothenate reversible transport via proton symport | H+ [extracellular space] + (R)-Pantothenate [extracellular space] ⇌ H+ [cytosol] + (R)-Pantothenate [cytosol] | several | - | WP_010122027.1 | -
L proline reversible transport via proton symport | H+ [extracellular space] + L-Proline [extracellular space] ⇌ H+ [cytosol] + L-Proline [cytosol] | several | - | WP_010121644.1 or WP_010121973.1 | -
Putrescine/ornithine antiporter | Ornithine [cytosol] + Putrescine [extracellular space] ⇌ Putrescine [cytosol] + Ornithine [extracellular space] | several | - | - | -
Pyruvate transport in via proton symport | H+ [extracellular space] + Pyruvate [extracellular space] ⇌ H+ [cytosol] + Pyruvate [cytosol] | several | - | WP_010118919.1 | -
Spermidine transport out via proton antiport | Spermidine [cytosol] + H+ [extracellular space] → H+ [cytosol] + Spermidine [extracellular space] | several | - | WP_010121329.1 | -
Succinate transport via proton symport | H+ [extracellular space] + Succinate [extracellular space] ⇌ H+ [cytosol] + Succinate [cytosol] | several | - | WP_010120002.1 or WP_010121473.1 | -
Urea transport via facilitate diffusion | Urea [extracellular space] ⇌ Urea [cytosol] | several | - | - | -

Genes: WP_050801995.1, WP_010118992.1, WP_010119054.1, WP_010121087.1, WP_083826990.1, WP_010120033.1, WP_050802067.1, WP_010122050.1, WP_010121278.1, WP_083827076.1, WP_010118919.1, WP_010119215.1, WP_010121052.1, WP_010121053.1, WP_010121054.1, WP_010121129.1, WP_010119036.1, WP_010119489.1, WP_010122027.1, WP_010121644.1, WP_010121973.1, WP_010121329.1, WP_010120002.1, WP_010121473.1